(R)-pantothenate biosynthesis in Baudoinia panamericana UAMH 10762

Class: Cofactor biosynthesis. Proteins placed by automatic annotation (unreviewed entries).

Sub-pathway: (R)-pantoate from 3-methyl-2-oxobutanoate
Step 1 of 2: 3-methyl-2-oxobutanoate hydroxymethyltransferase (EC 2.1.2.11). Genes: BAUCODRAFT_64094 (M2N644)
  (6R)-5,10-methylene-5,6,7,8-tetrahydrofolate + 3-methyl-2-oxobutanoate + H2O = 2-dehydropantoate + (6S)-5,6,7,8-tetrahydrofolate [RHEA:11824]

Sub-pathway: (R)-pantothenate from (R)-pantoate and beta-alanine
Step 1 of 1: pantoate--beta-alanine ligase (AMP-forming) (EC 6.3.2.1). Genes: BAUCODRAFT_79103 (M2MZ02)
  (R)-pantoate + beta-alanine + ATP = (R)-pantothenate + AMP + diphosphate + H(+) [RHEA:10912]
